1816691.3 (emmamglass/ProbioticsAndWomensHealth): Alanine, aspartate and glutamate metabolism
Organism: Cohnella massiliensis
21 reactions and 42 genes.
The model file names no subsystems; reactions are grouped by the subsystem or pathway that their identifiers have in BiGG, VMH, KEGG or MetaCyc, so a group may be only a fragment of its pathway.
The model names genes by KEGG entries, such as pri:PRIO_3735. These are probably homologs, not this organism's own genes.

reaction | equation | compartment | EC | gene rule | PMID
Succinate-Semialdehyde Dehydrogenase (Nad(P)+) | NADP + 4-Oxobutanoate + H2O <-> NADPH + Succinate + 2 H+ | cytosol | 1.2.1.16, 1.2.1.79 | pri:PRIO_3735 or pow:IJ21_10210 | -
Succinate-semialdehyde dehydrogenase | H2O + NAD + 4-Oxobutanoate <-> NADH + Succinate + 2 H+ | cytosol | 1.2.1.16, 1.2.1.24 | pri:PRIO_3735 or pow:IJ21_10210 | -
2-Oxoglutaramate amidohydrolase | 2-Oxoglutaramate + H2O <-> NH3 + 2-Oxoglutarate | cytosol | 3.5.1.-, 3.5.1.111, 3.5.1.3 | ag:CAD47935 or coh:EAV92_08840 or mett:CIT01_08025 | -
2-oxoglutarate-glutamate aminotransferase | 2-Oxoglutarate + L-Aspartate <-> L-Glutamate + Oxaloacetate | cytosol | 2.6.1.1 | tphg:FUT81_09625 or pdu:PDUR_23765 | -
Glutamate-Ammonia Ligase | ATP + NH3 + L-Glutamate -> ADP + Phosphate + L-Glutamine + H+ | cytosol | 6.3.1.2 | pri:PRIO_3736 or cohn:KCTCHS21_16370 or pow:IJ21_25300 | -
GLUN | H2O + L-Glutamine -> NH3 + L-Glutamate | cytosol | 3.5.1.2, 3.5.1.38, 6.3.5.4 | metn:BK008_00685 or mas:Mahau_1566 or haxi:HAALTHF_04080n or csh:Closa_3825 or pjd:Pjdr2_4717 or coh:EAV92_04105 or hht:F506_08165 or coh:EAV92_04110 | -
Glucosamine--Fructose-6-Phosphate Aminotransferase (Isomerizing) | L-Glutamine + D-fructose-6-phosphate <-> D-Glucosamine phosphate + L-Glutamate | cytosol | 2.6.1.16 | coh:EAV92_16295 or pnp:IJ22_46740 | -
Glutamate Dehydrogenase 2 | H2O + NADP + L-Glutamate <-> NADPH + NH3 + 2-Oxoglutarate + H+ | cytosol | 1.4.1.3, 1.4.1.4 | cohn:KCTCHS21_35740 or dms:E8L03_11935 or cohn:KCTCHS21_30890 or coh:EAV92_15475 | -
GOGAT | NADP + 2 L-Glutamate <-> NADPH + 2-Oxoglutarate + L-Glutamine + H+ | cytosol | 1.4.1.13 | dms:E8L03_11935 or cohn:KCTCHS21_30890 or coh:EAV92_15475 | -
ALT | 2-Oxoglutarate + L-Alanine <-> Pyruvate + L-Glutamate | cytosol | 2.6.1.2 | lrn:CMV25_06685 | -
L-Alanine:NAD+ oxidoreductase (deaminating) | H2O + NAD + L-Alanine <-> NADH + NH3 + Pyruvate + H+ | cytosol | 1.4.1.1 | avc:NCTC10951_01568 or pbj:VN24_02840 | -
Alanine--Glyoxylate Aminotransferase | L-Alanine + Glyoxalate <-> Pyruvate + Glycine | cytosol | 2.6.1.44 | tfr:BR63_07000 | -
(S)-1-Pyrroline-5-Carboxylate:Nadp+ Oxidoreductase | 2 H2O + NADP + 1-Pyrroline-5-carboxylate <-> NADPH + L-Glutamate + H+ | cytosol | 1.5.1.12 | pms:KNP414_07773 or gsu:GSU3395 | -
1-Pyrroline-5-Carboxylate Dehydrogenase | 2 H2O + NAD + 1-Pyrroline-5-carboxylate <-> NADH + L-Glutamate + H+ | cytosol | 1.5.1.12 | pms:KNP414_07773 or gsu:GSU3395 | -
AS | H2O + ATP + L-Aspartate + L-Glutamine -> PPi + AMP + L-Glutamate + 2 H+ + L-Asparagine | cytosol | 6.3.5.4 | bwe:BcerKBAB4_3386 or coh:EAV92_12110 or plw:D5F53_32900 | -
ASNN | L-Asparagine + H2O -> NH3 + L-Aspartate | cytosol | 3.5.1.1, 3.5.1.38 | slau:SLA_1544 or syc:syc1340_c or lec:LGMK_02530 or hht:F506_08165 | -
L-ASPARTATE-OXIDASE-RXN | H2O + O2 + L-Aspartate -> NH3 + Oxaloacetate + H2O2 | cytosol | 1.4.3.16, 1.4.3.2 | cohn:KCTCHS21_00770 | -
2-Oxosuccinamate amidohydrolase | 2-Oxosuccinamate + H2O <-> NH3 + Oxaloacetate | cytosol | 3.5.1.-, 3.5.1.3 | coh:EAV92_08840 or mett:CIT01_08025 | -
ARGSS | ATP + L-Aspartate + Citrulline -> L-Argininosuccinate + PPi + AMP + 2 H+ | cytosol | 6.3.4.5 | coh:EAV92_17050 | -
2-(Nomega-L-arginino)succinate arginine-lyase (fumarate-forming) | L-Argininosuccinate <-> L-Arginine + Fumarate | cytosol | 4.3.2.1 | cohn:KCTCHS21_55130 or pms:KNP414_04952 | -
L-Aspartate ammonia-lyase | L-Aspartate <-> NH3 + Fumarate | cytosol | 3.5.1.38, 4.3.1.1 | caby:Cabys_2095 or coh:EAV92_05810 | -